# Cobalamin transport and metabolism - Mycobacterium tuberculosis H37Rv
KEGG pathway mtu04980
Organism: Mycobacterium tuberculosis H37Rv (Prokaryotes > Bacteria > Actinomycetota > Mycobacterium)
Derived from the reference map by orthology, which does not show that the pathway is active here.
Class: Organismal Systems > Digestive system

Interactions and regulation (reference wiring, genes placed by orthology)
Key: -> activation, -| inhibition, => induced expression, =| repressed expression, --- binding, -+- dissociation, ..> indirect effect, -/- lost interaction, ... state change.
Rv1314c [MMAB] -> Cob(II)alamin (binding/association)
Cobamide coenzyme -> mutB/mutA
Cobamide coenzyme --- Rv1496 [MMAA]
Rv1496 [MMAA] --- mutB/mutA

Genes
Rv1314c: cob(I)yrinic acid a,c-diamide adenosyltransferase [K00798; EC 2.5.1.17]
Rv1496: transport system kinase [K07588; EC 3.6.5.-]
mutB (Rv1493): methylmalonyl-CoA mutase large subunit [K01847; EC 5.4.99.2]
mutA (Rv1492): methylmalonyl-CoA mutase small subunit [K01847; EC 5.4.99.2]
metH (Rv2124c): methionine synthase [K00548; EC 2.1.1.13]
